7,8-dihydroneopterin triphosphate biosynthesis in Falsirhodobacter algicola

Class: Cofactor biosynthesis. Proteins placed by automatic annotation (unreviewed entries).

Sub-pathway: 7,8-dihydroneopterin triphosphate from GTP
Step 1 of 1: GTP cyclohydrolase I (EC 3.5.4.16). Genes: folE2 (GR316_00560, A0A8J8MQQ0)
  GTP + H2O = 7,8-dihydroneopterin 3'-triphosphate + formate + H(+) [RHEA:17473]
